Protein pupylation in Nesterenkonia salmonea

Class: Protein modification. Proteins placed by automatic annotation (unreviewed entries).

Other members. Genes: pafA (FEF26_03945, A0A5R9BFI2)
